Solute transport > carrier-mediated transport > DMT superfamily > glutathione transporter (CLT)
Lupinus albus, MapMan bin assignment (PLAZA 5.0)

Identifier: 24.2.1.3
Parent bin: Solute transport > carrier-mediated transport > DMT superfamily

Genes assigned to this bin (3):
- Lalb_Chr04g0249251
- Lalb_Chr11g0064871
- Lalb_Chr11g0064881
